LPS core biosynthesis in Georhizobium profundi

Class: Bacterial outer membrane biogenesis. Proteins placed by automatic annotation (unreviewed entries).

Member: D-glycero-beta-D-manno-heptose-7-phosphate kinase (EC 2.7.1.167); D-glycero-beta-D-manno-heptose 1-phosphate adenylyltransferase (EC 2.7.7.70). Genes: hldE (D5400_08675, A0A3Q8XN72)
  D-glycero-beta-D-manno-heptose 7-phosphate + ATP = D-glycero-beta-D-manno-heptose 1,7-bisphosphate + ADP + H(+) [RHEA:27473]
  D-glycero-beta-D-manno-heptose 1-phosphate + ATP + H(+) = ADP-D-glycero-beta-D-manno-heptose + diphosphate [RHEA:27465]
Member: lipid IVA 3-deoxy-D-manno-octulosonic acid transferase (EC 2.4.99.12). Genes: D5400_18895 (A0A3Q8XR45)
  lipid IVA (E. coli) + CMP-3-deoxy-beta-D-manno-octulosonate = alpha-Kdo-(2->6)-lipid IVA (E. coli) + CMP + H(+) [RHEA:28066]
